Pyridoxal 5'-phosphate biosynthesis in Halarchaeum grantii

Class: Cofactor biosynthesis. Proteins placed by automatic annotation (unreviewed entries).

Member: pyridoxal 5'-phosphate synthase (glutamine hydrolyzing) (EC 4.3.3.6). Genes: pdxS (GCM10009037_06570, A0A830EZS5)
  aldehydo-D-ribose 5-phosphate + D-glyceraldehyde 3-phosphate + L-glutamine = pyridoxal 5'-phosphate + L-glutamate + phosphate + 3 H2O + H(+) [RHEA:31507]
Member: pyridoxal 5'-phosphate synthase (glutamine hydrolyzing) (EC 4.3.3.6); glutaminase (EC 3.5.1.2). Genes: pdxT (GCM10009037_17750, A0A830EVF2)
  aldehydo-D-ribose 5-phosphate + D-glyceraldehyde 3-phosphate + L-glutamine = pyridoxal 5'-phosphate + L-glutamate + phosphate + 3 H2O + H(+) [RHEA:31507]
  L-glutamine + H2O = L-glutamate + NH4(+) [RHEA:15889]
